Fatty acid activation in Fimbriiglobus ruber SP5
Subsystem of EMBL GEMs Fimbriiglobus ruber SP5, a genome-scale metabolic model of Fimbriiglobus ruber SP5. It holds 3 reactions and 2 genes.
The model file names no subsystems; reactions are grouped by the subsystem or pathway that their identifiers have in BiGG, VMH, KEGG or MetaCyc, so a group may be only a fragment of its pathway.

reaction | equation | compartment | EC | gene rule | PMID
FACOAL160: Fatty acid  CoA ligase  hexadecanoate | ATP + CoA + Hexadecanoate (n-C16:0) -> AMP + Palmitoyl-CoA (n-C16:0CoA) + Diphosphate | cytosol | 6.2.1.3 | WP_088252425.1 or WP_088255471.1 | -
FACOAL161: Fatty acid  CoA ligase  hexadecenoate | ATP + CoA + Hexadecenoate (n-C16:1) -> AMP + Hexadecenoyl-CoA (n-C16:1CoA) + Diphosphate | cytosol | - | WP_088252425.1 or WP_088255471.1 | -
FACOAL181: Fatty acid  CoA ligase  octadecenoate | ATP + CoA + Octadecenoate (n-C18:1) -> AMP + Octadecenoyl-CoA (n-C18:1CoA) + Diphosphate | cytosol | - | WP_088252425.1 or WP_088255471.1 | -